# Pinene, camphor and geraniol degradation - Iamia majanohamensis
KEGG pathway ima00907
Organism: Iamia majanohamensis (Prokaryotes > Bacteria > Actinomycetota > Iamia)
Projected from a reference pathway through KEGG orthologs, so not all of it need apply to this organism.
Class: Metabolism > Metabolism of terpenoids and polyketides

Reactions:
  3-Hydroxy-3-(4-methylpent-3-en-1-yl)glutaryl-CoA => 7-Methyl-3-oxo-6-octenoyl-CoA. 3-Hydroxy-3-(4-methylpent-3-en-1-yl)glutaryl-CoA <=> 7-Methyl-3-oxo-6-octenoyl-CoA + Acetate (R08090, EC 4.1.3.4). Catalysed by hydroxymethylglutaryl-CoA lyase: PO878_11135.
  7-Methyl-3-oxo-6-octenoyl-CoA => 5-Methylhex-4-enoyl-CoA. 7-Methyl-3-oxo-6-octenoyl-CoA + CoA <=> 5-Methylhex-4-enoyl-CoA + Acetyl-CoA (R08091, EC 2.3.1.16). Catalysed by acetyl-CoA acyltransferase: PO878_00185, PO878_06390, PO878_16695, PO878_16950.
  (2E)-5-Methylhexa-2,4-dienoyl-CoA => 3-Hydroxy-5-methylhex-4-enoyl-CoA. (2E)-5-Methylhexa-2,4-dienoyl-CoA + H2O <=> 3-Hydroxy-5-methylhex-4-enoyl-CoA (R08093, EC 4.2.1.17). Catalysed by enoyl-CoA hydratase: PO878_06805, PO878_16855.
  5-Methyl-3-oxo-4-hexenoyl-CoA => 3-Methylcrotonyl-CoA. 5-Methyl-3-oxo-4-hexenoyl-CoA + CoA <=> 3-Methylcrotonyl-CoA + Acetyl-CoA (R08095, EC 2.3.1.16). Catalysed by acetyl-CoA acyltransferase: PO878_00185, PO878_06390, PO878_16695, PO878_16950.
  cis-2-Methyl-5-isopropylhexa-2,5-dienoyl-CoA => 3-Hydroxy-2,6-dimethyl-5-methylene-heptanoyl-CoA. cis-2-Methyl-5-isopropylhexa-2,5-dienoyl-CoA + H2O <=> 3-Hydroxy-2,6-dimethyl-5-methylene-heptanoyl-CoA (R06411, EC 4.2.1.17). Catalysed by enoyl-CoA hydratase: PO878_06805, PO878_16855.
  trans-2-Methyl-5-isopropylhexa-2,5-dienoyl-CoA => 3-Hydroxy-2,6-dimethyl-5-methylene-heptanoyl-CoA. trans-2-Methyl-5-isopropylhexa-2,5-dienoyl-CoA + H2O <=> 3-Hydroxy-2,6-dimethyl-5-methylene-heptanoyl-CoA (R06412, EC 4.2.1.17). Catalysed by enoyl-CoA hydratase: PO878_06805, PO878_16855.
